Purine biosynthesis in Echinicola vietnamensis DSM 17526

Genome GCF_000325705.1 (Bacteroidota); 16 of 20 orthologous groups present.

- PurF, Glutamine phosphoribosylpyrophosphate amidotransferase (COG0034; EC 2.4.2.14): ECHVI_RS22660 (WP_015268342.1, 627 aa)
  5-phospho-beta-D-ribosylamine + L-glutamate + diphosphate = 5-phospho-alpha-D-ribose 1-diphosphate + L-glutamine + H2O
- PurD, Phosphoribosylamine-glycine ligase (COG0151; EC 6.3.4.13): ECHVI_RS00820 (WP_015264032.1, 430 aa)
  5-phospho-beta-D-ribosylamine + glycine + ATP = N(1)-(5-phospho-beta-D-ribosyl)glycinamide + ADP + phosphate + H(+)
- PurN, Folate-dependent phosphoribosylglycinamide formyltransferase (COG0299; EC 2.1.2.2): ECHVI_RS07200 (WP_015265299.1, 185 aa)
  N(1)-(5-phospho-beta-D-ribosyl)glycinamide + (6R)-10-formyltetrahydrofolate = N(2)-formyl-N(1)-(5-phospho-beta-D-ribosyl)glycinamide + (6S)-5,6,7,8-tetrahydrofolate + H(+)
- PurU, Formyltetrahydrofolate hydrolase (COG0788; EC 3.5.1.10): ECHVI_RS07570 (WP_015265371.1, 284 aa)
  (6R)-10-formyltetrahydrofolate + H2O = (6S)-5,6,7,8-tetrahydrofolate + formate + H(+)
- PurL1, Phosphoribosylformylglycinamidine (FGAM) synthase, synthetase domain (COG0046; EC 6.3.5.3): ECHVI_RS21590 (WP_015268135.1, 1228 aa)
  N(2)-formyl-N(1)-(5-phospho-beta-D-ribosyl)glycinamide + L-glutamine + ATP + H2O = 2-formamido-N(1)-(5-O-phospho-beta-D-ribosyl)acetamidine + L-glutamate + ADP + phosphate + H(+)
- PurL2, Phosphoribosylformylglycinamidine (FGAM) synthase, glutamine amidotransferase domain (COG0047; EC 6.3.5.3): ECHVI_RS21590 (WP_015268135.1, 1228 aa)
  N(2)-formyl-N(1)-(5-phospho-beta-D-ribosyl)glycinamide + L-glutamine + ATP + H2O = 2-formamido-N(1)-(5-O-phospho-beta-D-ribosyl)acetamidine + L-glutamate + ADP + phosphate + H(+)
- PurM, Phosphoribosylaminoimidazole (AIR) synthetase (COG0150; EC 6.3.3.1): ECHVI_RS03555 (WP_015264576.1, 387 aa)
  2-formamido-N(1)-(5-O-phospho-beta-D-ribosyl)acetamidine + ATP = 5-amino-1-(5-phospho-beta-D-ribosyl)imidazole + ADP + phosphate + H(+)
- PurK, Phosphoribosylaminoimidazole carboxylase (NCAIR synthetase) (COG0026; EC 6.3.4.18): ECHVI_RS04270 (WP_015264722.1, 379 aa)
  5-amino-1-(5-phospho-beta-D-ribosyl)imidazole + hydrogencarbonate + ATP = 5-carboxyamino-1-(5-phospho-D-ribosyl)imidazole + ADP + phosphate + 2 H(+)
- PurE, Phosphoribosylcarboxyaminoimidazole (NCAIR) mutase (COG0041; EC 5.4.99.18): ECHVI_RS04275 (WP_015264723.1, 171 aa)
  5-carboxyamino-1-(5-phospho-D-ribosyl)imidazole + H(+) = 5-amino-1-(5-phospho-D-ribosyl)imidazole-4-carboxylate
- PurC, Phosphoribosylaminoimidazole-succinocarboxamide (SAICAR) synthase (COG0152; EC 6.3.2.6): ECHVI_RS18030 (WP_015267461.1, 311 aa)
  5-amino-1-(5-phospho-D-ribosyl)imidazole-4-carboxylate + L-aspartate + ATP = (2S)-2-[5-amino-1-(5-phospho-beta-D-ribosyl)imidazole-4-carboxamido]succinate + ADP + phosphate + 2 H(+)
- PurB, Adenylosuccinate lyase (COG0015; EC 4.3.2.2): ECHVI_RS01795 (WP_015264222.1, 447 aa)
  (1) N(6)-(1,2-dicarboxyethyl)-AMP = fumarate + AMP. (2) (2S)-2-[5-amino-1-(5-phospho-beta-D-ribosyl)imidazole-4-carboxamido]succinate = 5-amino-1-(5-phospho-beta-D-ribosyl)imidazole-4-carboxamide + fumarate
- PurH, Phosphoribosylaminoimidazolecarboxamide formyltransferase (AICAR transformylase) (COG0138; EC 2.1.2.3): ECHVI_RS07195 (WP_015265298.1, 508 aa)
  (6R)-10-formyltetrahydrofolate + 5-amino-1-(5-phospho-beta-D-ribosyl)imidazole-4-carboxamide = 5-formamido-1-(5-phospho-D-ribosyl)imidazole-4-carboxamide + (6S)-5,6,7,8-tetrahydrofolate
- PurA, Adenylosuccinate synthase (COG0104; EC 6.3.4.4): ECHVI_RS22545 (WP_041739186.1, 423 aa)
  IMP + L-aspartate + GTP = N(6)-(1,2-dicarboxyethyl)-AMP + GDP + phosphate + 2 H(+)
- GuaB, IMP dehydrogenase/GMP reductase (COG0516; EC 1.1.1.205): ECHVI_RS05405 (WP_015264946.1, 492 aa)
  IMP + NAD(+) + H2O = XMP + NADH + H(+)
- GuaA1, GMP synthase, glutamine amidotransferase domain (COG0518; EC 6.3.5.2): ECHVI_RS00745 (WP_015264017.1, 509 aa)
  XMP + L-glutamine + ATP + H2O = GMP + L-glutamate + AMP + diphosphate + 2 H(+)
- GuaA2, GMP synthase, PP-ATPase domain/subunit (COG0519; EC 6.3.5.2): ECHVI_RS00745 (WP_015264017.1, 509 aa)
  XMP + L-glutamine + ATP + H2O = GMP + L-glutamate + AMP + diphosphate + 2 H(+)
Not found in this genome: PurT (COG0027), PurS (COG1828), PurP (COG1759), PurO (COG3363)
